Phosphatidylethanolamine biosynthesis in Capsicum annuum

Class: Phospholipid metabolism. Proteins placed by automatic annotation (unreviewed entries).

Sub-pathway: phosphatidylethanolamine from CDP-diacylglycerol
Step 1 of 2: CDP-diacylglycerol--serine O-phosphatidyltransferase (EC 2.7.8.8). Genes: T459_26750 (A0A1U8EJL5), T459_14412 (A0A2G2ZHB9)
  a CDP-1,2-diacyl-sn-glycerol + L-serine = a 1,2-diacyl-sn-glycero-3-phospho-L-serine + CMP + H(+) [RHEA:16913]
Step 2 of 2: phosphatidylserine decarboxylase (EC 4.1.1.65). Genes: PSD2 (T459_32058, A0A2G2Y361), T459_16941 (A0A2G2ZA93)
  a 1,2-diacyl-sn-glycero-3-phospho-L-serine + H(+) = a 1,2-diacyl-sn-glycero-3-phosphoethanolamine + CO2 [RHEA:20828]

Sub-pathway: phosphatidylethanolamine from ethanolamine
Step 2 of 3: ethanolamine-phosphate cytidylyltransferase (EC 2.7.7.14). Genes: T459_19450 (A0A1U8F1K1), T459_25517 (A0A2G2YKZ4)
  phosphoethanolamine + CTP + H(+) = CDP-ethanolamine + diphosphate [RHEA:24592]
